Naphthalene degradation - Rhizobium johnstonii
KEGG pathway rle00626
Organism: Rhizobium johnstonii (Prokaryotes > Bacteria > Alphaproteobacteria > Rhizobium)
Derived from the reference map by orthology, which does not show that the pathway is active here.
Class: Metabolism > Xenobiotics biodegradation and metabolism

## Reactions
* 1-Hydroxymethylnaphthalene => 1-Naphthaldehyde. 1-Hydroxymethylnaphthalene + NAD+ <=> 1-Naphthaldehyde + NADH + H+ (R06917, EC 1.1.1.1). Catalysed by alcohol dehydrogenase: RL1325, RL2813, pRL120042; S-(hydroxymethyl)glutathione dehydrogenase / alcohol dehydrogenase: adhI (pRL120524); alcohol dehydrogenase, propanol-preferring: adhA (pRL90027), RL0310, adh (RL1876).
* (2-Naphthyl)methanol => 2-Naphthaldehyde. (2-Naphthyl)methanol + NAD+ <=> 2-Naphthaldehyde + NADH + H+ (R06927, EC 1.1.1.1). Catalysed by alcohol dehydrogenase: RL1325, RL2813, pRL120042; S-(hydroxymethyl)glutathione dehydrogenase / alcohol dehydrogenase: adhI; alcohol dehydrogenase, propanol-preferring: adhA, RL0310, adh.

## Compounds on the reference map, across all species
cis-1,2-Dihydronaphthalene-1,2-diol; trans-o-Hydroxybenzylidenepyruvate; 2-Hydroxychromene-2-carboxylate; cis-1,2-Dihydroxy-1,2-dihydro-8-methylnaphthalene; 1,2-Dihydroxy-8-methylnaphthalene; 2-Hydroxy-8-methylchromene-2-carboxylate; 2-Hydroxy-3-methylbenzalpyruvate; 3-Methylsalicylaldehyde; 1-Hydroxymethylnaphthalene; cis-1,2-Dihydroxy-1,2-dihydro-8-carboxynaphthalene; 1,2-Dihydroxy-8-carboxynaphthalene; 2-Carboxy-2-hydroxy-8-carboxychromene; 2-Hydroxy-3-carboxybenzalpyruvate; 2-Hydroxyisophthalic acid; cis-1,2-Dihydroxy-1,2-dihydro-7-methylnaphthalene; cis-1,2-Dihydroxy-1,2-dihydro-7-hydroxymethylnaphthalene; 1,2-Dihydroxy-7-hydroxymethylnaphthalene; 2-Hydroxy-7-hydroxymethylchromene-2-carboxylate; 2-Hydroxy-4-hydroxymethylbenzalpyruvate; 4-Hydroxymethylsalicylaldehyde; 4-Hydroxymethylsalicylate; 4-Hydroxymethylcatechol; 5,6,7,8-Tetrahydro-2-naphthoic acid; cis-2-Carboxycyclohexyl-acetic acid; Decahydro-2-naphthoic acid; 2-Naphtylmethylsuccinic acid; Naphthyl-2-methyl-succinyl-CoA; Naphthyl-2-methylene-succinyl-CoA; Naphthyl-2-hydroxymethyl-succinyl CoA; Naphthyl-2-oxomethyl-succinyl-CoA; 1,6-Naphthalenedisulfonic acid; 2,6-Naphthalenedisulfonic acid; 1,2-Dihydroxynaphthalene-6-sulfonate; (Z)-4-(2-Hydroxy-5-sulfonatophenyl)-2-oxo-3-butenoate; 1-Naphthalenesulfonic acid; 2-Naphthalenesulfonic acid
